Organism: Glycine max
Source: MapMan bin assignment (PLAZA 5.0)

Genes assigned to this bin (4):
- LOC100788953 (thiamine thiazole synthase 2, chloroplastic)
- LOC100794288 (thiamine thiazole synthase 2, chloroplastic)
- SC-03 (thiamin biosynthetic enzyme)
- SC-04 (thiamin biosynthetic enzyme)

MapMan bin: Coenzyme metabolism > thiamine pyrophosphate biosynthesis > thiazole biosynthesis > biosynthetic protein (Thi4)
Identifier: 7.2.2.1
Parent bin: Coenzyme metabolism > thiamine pyrophosphate biosynthesis > thiazole biosynthesis
